Glyoxylate and dicarboxylate metabolism - Rickettsia montanensis
KEGG pathway rmo00630
Organism: Rickettsia montanensis (Prokaryotes > Bacteria > Alphaproteobacteria > Rickettsia)
Projected from a reference pathway through KEGG orthologs, so not all of it need apply to this organism.
Class: Metabolism > Carbohydrate metabolism

## Glyoxylate cycle (module M00012, partly present)
1) Acetyl-CoA + Oxaloacetate <=> Citrate. Citrate + CoA <=> Acetyl-CoA + H2O + Oxaloacetate (R00351, EC 2.3.3.1). Catalysed by citrate synthase: gltA (MCI_03810).
2) Citrate <=> cis-Aconitate. Citrate <=> cis-Aconitate + H2O (R01325, EC 4.2.1.3). Catalysed by aconitate hydratase: MCI_03420.
3) cis-Aconitate <=> Isocitrate. Isocitrate <=> cis-Aconitate + H2O (R01900, EC 4.2.1.3). Catalysed by aconitate hydratase: MCI_03420.
4) Isocitrate => Glyoxylate. Reaction R00479. No gene is listed for this step.
5) Acetyl-CoA + Glyoxylate => (S)-Malate. Reaction R00472 or R00473 then R10612. No gene is listed for this step.
6) (S)-Malate <=> Oxaloacetate. (S)-Malate + NAD+ <=> Oxaloacetate + NADH + H+ (R00342, EC 1.1.1.37). Catalysed by malate dehydrogenase: MCI_06790.

## Further reactions
- Acetyl-CoA => Acetoacetyl-CoA. 2 Acetyl-CoA <=> CoA + Acetoacetyl-CoA (R00238, EC 2.3.1.9). Catalysed by acetyl-CoA C-acetyltransferase: MCI_02925.
- Acetoacetyl-CoA => (R)-3-Hydroxybutanoyl-CoA. (R)-3-Hydroxybutanoyl-CoA + NADP+ <=> Acetoacetyl-CoA + NADPH + H+ (R01977, EC 1.1.1.36). Catalysed by acetoacetyl-CoA reductase: MCI_04445.
- Propanoyl-CoA => (S)-Methylmalonyl-CoA. ATP + Propanoyl-CoA + HCO3- <=> ADP + Orthophosphate + (S)-Methylmalonyl-CoA (R01859, EC 6.4.1.3). Catalysed by propionyl-CoA carboxylase alpha subunit: MCI_01970; propionyl-CoA carboxylase beta subunit: MCI_01975.
- Glycine => L-Serine. 5,10-Methylenetetrahydrofolate + Glycine + H2O <=> Tetrahydrofolate + L-Serine (R00945, EC 2.1.2.1). Catalysed by glycine hydroxymethyltransferase: glyA (MCI_02980).
- Glycine => Ammonia. Glycine + Tetrahydrofolate + NAD+ <=> 5,10-Methylenetetrahydrofolate + Ammonia + CO2 + NADH + H+ (R01221, EC 1.4.1.27). Catalysed by dihydrolipoyl dehydrogenase: MCI_00970, MCI_03450.
- L-Glutamate => L-Glutamine. ATP + L-Glutamate + Ammonia <=> ADP + Orthophosphate + L-Glutamine (R00253, EC 6.3.1.2). Catalysed by glutamine synthetase: MCI_00445.
